MapMan bin: Multi-process regulation > circadian clock system > light-dependent circadian clock regulator (XCT)
Species: Zoysia japonica ssp. nagirizaki
Database: MapMan bin assignment (PLAZA 5.0)
Identifier: 27.1.9
Parent bin: Multi-process regulation > circadian clock system

Genes assigned to this bin (1):
- Zjn_sc00050.1.g00820.1.sm.mkhc
